One subsystem of AGORA2 Anaerostipes caccae ERR2221104, a genome-scale metabolic model of Anaerostipes caccae ERR2221104, version 2.01: 5 reactions and 5 genes.

1. fumarate reductase, EC 1.3.99.1
   2-Demethylmenaquinol 8 + Fumarate => 2-Demethylmenaquinone 8 + Succinate  (cytosol)

2. fumarate reductase, EC 1.3.99.1
   Fumarate + Ubiquinol-8 => Ubiquinone-8 + Succinate  (cytosol)

3. Fumarase, EC 4.2.1.2
   Fumarate + H2O <=> L-malate  (cytosol)
   Genes: ERR2221104.contigs.RAST.CDS.1657 or ERR2221104.contigs.RAST.CDS.1658

4. Oxaloacetate synthase, reversible, EC 2.3.3.1, 2.3.3.3, 4.1.3.7
   Citrate + CoA + H+ <=> Acetyl-CoA + H2O + Oxaloacetate  (cytosol)
   Genes: ERR2221104.contigs.RAST.CDS.2092 or ERR2221104.contigs.RAST.CDS.2602

5. phosphoenolpyruvate carboxykinase, EC 4.1.1.49
   ATP + Oxaloacetate <=> ADP + CO2 + Phosphoenolpyruvate  (cytosol)
   Genes: ERR2221104.contigs.RAST.CDS.3242

Subsystem: Citric acid cycle